A KEGG organism pathway
Organism: Haliotis rufescens (red abalone) (Eukaryotes > Animals > other Protostomes > Mollusks)
The steps and any description are KEGG's general ones. This genome's genes are matched to them by orthology.

Genes:
  124136844: C-type lectin BfL-1-like [K06563]
  124140817: uncharacterized protein LOC124140817 [K06563]
  124148939: CD209 antigen-like [K06563]

The pathway described above: Virion - Human immunodeficiency virus - Haliotis rufescens (red abalone)
KEGG pathway hrf03260
Class: Genetic Information Processing > Information processing in viruses
